Phytohormone action > gibberellin > modification and degradation > gibberellin-A12 hydration enzyme (GAS2)
Saccharum spontaneum, MapMan bin assignment (PLAZA 5.0)

Identifier: 11.6.3.3
Parent bin: Phytohormone action > gibberellin > modification and degradation

Genes assigned to this bin (8):
- Sspon.02G0039800-1B
- Sspon.02G0039800-2D
- Sspon.02G0050540-1C
- Sspon.05G0017680-1A
- Sspon.05G0017680-2B
- Sspon.06G0004480-1A
- Sspon.06G0004480-2B
- Sspon.06G0004480-4D
